1-deoxy-D-xylulose 5-phosphate biosynthesis in Clostridium pasteurianum DSM 525 = ATCC 6013

Class: Metabolic intermediate biosynthesis. Proteins placed by automatic annotation (unreviewed entries).

Sub-pathway: 1-deoxy-D-xylulose 5-phosphate from D-glyceraldehyde 3-phosphate and pyruvate
Step 1 of 1: 1-deoxy-D-xylulose-5-phosphate synthase (EC 2.2.1.7). Genes: dxs (CLPA_c19120, A0A0H3J4R1)
  D-glyceraldehyde 3-phosphate + pyruvate + H(+) = 1-deoxy-D-xylulose 5-phosphate + CO2 [RHEA:12605]
